# Lipid metabolism > phytosterol biosynthesis

Organism: Oryza brachyantha
Source: MapMan bin assignment (PLAZA 5.0)

Lipid metabolism > phytosterol biosynthesis > plant sterol pathway (18):
- LOC102714404 (delta(14)-sterol reductase)
- OB01G17100
- LOC102708311 (obtusifoliol 14-alpha demethylase-like)
- OB02G24260
- LOC102709230 (cytochrome P450 710A1-like)
- LOC102716753 (obtusifoliol 14-alpha demethylase)
- OB07G24800
- LOC102711741 (cytochrome P450 710A1-like)
- LOC102714159 (24-methylenesterol C-methyltransferase 2)
- OB01G12140
- LOC102706941 (obtusifoliol 14-alpha demethylase-like)
- LOC102708833 (delta(24)-sterol reductase)
- OB11G18150
- OB11G21170
- LOC102702392 (obtusifoliol 14-alpha demethylase-like)
- LOC102713236 (cycloartenol-C-24-methyltransferase 1)
- OB05G16560
- LOC102721565 (probable 3-beta-hydroxysteroid-Delta(8),Delta(7)-isomerase)

Lipid metabolism > phytosterol biosynthesis > phytosterol C4-demethylation complex (8):
LOC102706395 OB10G24610 LOC102711335 LOC102699988 OB12G26490 OB07G13420 LOC102708758 OB03G29950

Lipid metabolism > phytosterol biosynthesis > phytosterol glycosylation (3):
OB04G11170 OB01G47280 LOC102715497

Lipid metabolism > phytosterol biosynthesis > phytosterol esterification (7):
LOC102708936, LOC102719744, OB02G23550, OB02G24410, OB02G43680, OB04G23660, OB07G23260

Lipid metabolism > phytosterol biosynthesis > phytosterol homeostasis (1):
LOC102702737

Identifier: 5.5
Parent bin: Lipid metabolism
Child terms with annotated genes: Lipid metabolism > phytosterol biosynthesis > plant sterol pathway (18); Lipid metabolism > phytosterol biosynthesis > phytosterol C4-demethylation complex (8); Lipid metabolism > phytosterol biosynthesis > phytosterol glycosylation (3); Lipid metabolism > phytosterol biosynthesis > phytosterol esterification (7); Lipid metabolism > phytosterol biosynthesis > phytosterol homeostasis (1)
